Lipid metabolism > fatty acid biosynthesis > mitochondrial fatty acid synthase (mtFAS) system > enoyl-ACP reductase (mtER)
Chlamydomonas reinhardtii, MapMan bin assignment (PLAZA 5.0)

Identifier: 5.1.5.7
Parent bin: Lipid metabolism > fatty acid biosynthesis > mitochondrial fatty acid synthase (mtFAS) system

Genes assigned to this bin (1):
- CHLRE_01g035350v5 (uncharacterized protein)
